Organism: Oryza brachyantha
Source: MapMan bin assignment (PLAZA 5.0)

Genes assigned to this bin (2):
- OB06G31090
- LOC102714653 (homogentisate geranylgeranyltransferase, chloroplastic)

MapMan bin: Redox homeostasis > tocopherol biosynthesis > homogentisate phytyltransferase (VTE2/HPT)
Identifier: 10.6.3
Parent bin: Redox homeostasis > tocopherol biosynthesis
